# Cell cycle organisation > mitosis and meiosis > meiotic recombination

Organism: Olea europaea
Source: MapMan bin assignment (PLAZA 5.0)

Cell cycle organisation > mitosis and meiosis > meiotic recombination > meiotic initiation (6):
Oeu057904.1, Oeu052591.1, Oeu060814.1, Oeu012497.1, Oeu031401.1, Oeu036873.1

Cell cycle organisation > mitosis and meiosis > meiotic recombination > meiotic double strand break initiation (8):
- Oeu005966.1
- Oeu010615.1
- Oeu010718.2
- Oeu023551.1
- Oeu034090.2
- Oeu050724.1
- Oeu056406.1
- Oeu059490.1

Cell cycle organisation > mitosis and meiosis > meiotic recombination > meiotic double strand break processing (5):
Oeu009902.1, Oeu034322.3, Oeu039119.3, Oeu049180.1, Oeu060825.3

Cell cycle organisation > mitosis and meiosis > meiotic recombination > DNA strand exchange (15):
- Oeu002544.1
- Oeu005800.1
- Oeu009852.1
- Oeu017324.1
- Oeu017717.1
- Oeu017766.1
- Oeu026978.1
- Oeu027330.4
- Oeu028651.1
- Oeu033300.1
- Oeu042211.1
- Oeu044875.1
- Oeu047859.1
- Oeu056514.1
- Oeu057342.1

Cell cycle organisation > mitosis and meiosis > meiotic recombination > meiotic crossover (26):
- Oeu000616.2
- Oeu001980.1
- Oeu005512.2
- Oeu006039.1
- Oeu006103.1
- Oeu009260.1
- Oeu010032.1
- Oeu011752.1
- Oeu012757.1
- Oeu012925.3
- Oeu013420.1
- Oeu021225.1
- Oeu030666.2
- Oeu032246.1
- Oeu035529.3
- Oeu038464.1
- Oeu040860.1
- Oeu045735.2
- Oeu046297.1
- Oeu050090.2
- Oeu050672.1
- Oeu051651.1
- Oeu056255.1
- Oeu057052.1
- Oeu059230.1
- Oeu062583.1

Cell cycle organisation > mitosis and meiosis > meiotic recombination > meiotic exit (4):
- Oeu036569.1
- Oeu040078.1
- Oeu014560.1
- Oeu040088.1

Identifier: 13.3.5
Parent bin: Cell cycle organisation > mitosis and meiosis
Child terms with annotated genes: Cell cycle organisation > mitosis and meiosis > meiotic recombination > meiotic initiation (6); Cell cycle organisation > mitosis and meiosis > meiotic recombination > meiotic double strand break initiation (8); Cell cycle organisation > mitosis and meiosis > meiotic recombination > meiotic double strand break processing (5); Cell cycle organisation > mitosis and meiosis > meiotic recombination > DNA strand exchange (15); Cell cycle organisation > mitosis and meiosis > meiotic recombination > meiotic crossover (26); Cell cycle organisation > mitosis and meiosis > meiotic recombination > meiotic exit (4)
